Spermidine biosynthesis in Pullulanibacillus pueri

Class: Amine and polyamine biosynthesis. Proteins placed by automatic annotation (unreviewed entries).

Sub-pathway: spermidine from putrescine
Step 1 of 1: spermidine synthase (EC 2.5.1.16). Genes: speE1 (GCM10007096_35050, A0A8J2ZZD7), speE (GCM10007096_36050, A0A8J3EPM7)
  S-adenosyl 3-(methylsulfanyl)propylamine + putrescine = S-methyl-5'-thioadenosine + spermidine + H(+) [RHEA:12721]
